# Galactose metabolism - Cucurbita moschata (crookneck pumpkin)
KEGG pathway cmos00052
Organism: Cucurbita moschata (crookneck pumpkin) (Eukaryotes > Plants > Eudicots > Cucumber family)
The steps and any description are KEGG's general ones. This genome's genes are matched to them by orthology.
Class: Metabolism > Carbohydrate metabolism

## Galactose degradation, Leloir pathway, galactose => alpha-D-glucose-1P (module M00632, partly present)
1. D-Galactose <=> alpha-D-Galactose (R10619, EC 5.1.3.3). Catalysed by aldose 1-epimerase: 111442122.
2. alpha-D-Galactose => alpha-D-Galactose 1-phosphate. Reaction R01092. No gene is listed for this step.
3. alpha-D-Galactose 1-phosphate + UDP-glucose <=> UDP-alpha-D-galactose + D-Glucose 1-phosphate. UDP-glucose + alpha-D-Galactose 1-phosphate <=> D-Glucose 1-phosphate + UDP-alpha-D-galactose (R00955, EC 2.7.7.12). Catalysed by UDPglucose--hexose-1-phosphate uridylyltransferase: 111431875.
4. UDP-alpha-D-galactose <=> UDP-glucose. UDP-glucose <=> UDP-alpha-D-galactose (R00291, EC 5.1.3.2). Catalysed by UDP-glucose 4-epimerase: 111430332, 111435718, 111437645, 111447018, 111459361.

## Further reactions
D-Tagatose 6-phosphate <=> D-Tagatose 1,6-bisphosphate. D-Tagatose 6-phosphate + ATP <=> D-Tagatose 1,6-bisphosphate + ADP (R03236, EC 2.7.1.11). Catalysed by 6-phosphofructokinase 1: 111435953, 111441125, 111447341, 111447909, 111452403, 111453612, 111461629.
D-Tagatose 6-phosphate <=> D-Tagatose 1,6-bisphosphate. CTP + D-Tagatose 6-phosphate <=> CDP + D-Tagatose 1,6-bisphosphate (R03237, EC 2.7.1.11). Catalysed by 6-phosphofructokinase 1: 111435953, 111441125, 111447341, 111447909, 111452403, 111453612, 111461629.
D-Tagatose 6-phosphate <=> D-Tagatose 1,6-bisphosphate. UTP + D-Tagatose 6-phosphate <=> UDP + D-Tagatose 1,6-bisphosphate (R03238, EC 2.7.1.11). Catalysed by 6-phosphofructokinase 1: 111435953, 111441125, 111447341, 111447909, 111452403, 111453612, 111461629.
D-Tagatose 6-phosphate <=> D-Tagatose 1,6-bisphosphate. ITP + D-Tagatose 6-phosphate <=> IDP + D-Tagatose 1,6-bisphosphate (R03239, EC 2.7.1.11). Catalysed by 6-phosphofructokinase 1: 111435953, 111441125, 111447341, 111447909, 111452403, 111453612, 111461629.
alpha-D-Galactose 1-phosphate <=> UDP-alpha-D-galactose. UTP + alpha-D-Galactose 1-phosphate <=> Diphosphate + UDP-alpha-D-galactose (R00502, EC 2.7.7.64). Catalysed by UDP-sugar pyrophosphorylase: 111462581.
Lactose => alpha-D-Glucose + D-Galactose. Lactose + H2O <=> alpha-D-Glucose + D-Galactose (R01678, EC 3.2.1.23). Catalysed by beta-galactosidase: 111458406; beta-galactosidase: 111449840.
alpha-D-Glucose <=> alpha-D-Glucose 6-phosphate. ATP + alpha-D-Glucose <=> ADP + alpha-D-Glucose 6-phosphate (R01786, EC 2.7.1.1). Catalysed by hexokinase: 111436432, 111436956, 111442571, 111443885, 111449102, 111450243, 111453003, 111459831, 111461579, 111461784.
Galactan => D-Galactose. Galactan + H2O <=> D-Galactose + Galactan (R01105, EC 3.2.1.23). Catalysed by beta-galactosidase: 111458406.
UDP-alpha-D-galactose => alpha-D-Galactosyl-(1->3)-1D-myo-inositol. UDP-alpha-D-galactose + myo-Inositol <=> UDP + alpha-D-Galactosyl-(1->3)-1D-myo-inositol (R01192, EC 2.4.1.123). Catalysed by inositol 3-alpha-galactosyltransferase: 111442463, 111462047.
alpha-D-Galactosyl-(1->3)-1D-myo-inositol <=> D-Galactose + myo-Inositol. alpha-D-Galactosyl-(1->3)-1D-myo-inositol + H2O <=> myo-Inositol + D-Galactose (R01194, EC 3.2.1.22). Catalysed by alpha-galactosidase: 111447939, 111447942, 111449362, 111449899, 111450037.
Sucrose + alpha-D-Galactosyl-(1->3)-1D-myo-inositol => Raffinose. alpha-D-Galactosyl-(1->3)-1D-myo-inositol + Sucrose <=> myo-Inositol + Raffinose (R02411, EC 2.4.1.82). Catalysed by raffinose synthase: 111431613, 111435325.
Raffinose => Sucrose. Raffinose + H2O <=> D-Galactose + Sucrose (R01103, EC 3.2.1.22). Catalysed by alpha-galactosidase: 111447939, 111447942, 111449362, 111449899, 111450037.
Sucrose => D-Glucose + D-Fructose. Sucrose + H2O <=> D-Fructose + D-Glucose (R00801, EC 3.2.1.20, 3.2.1.26). Catalysed by alpha-glucosidase: 111434234; beta-fructofuranosidase: 111442368, 111456399, 111460004.
Raffinose => Melibiose. Raffinose + H2O <=> Melibiose + D-Fructose (R02410, EC 3.2.1.26). Catalysed by beta-fructofuranosidase: 111442368, 111456399, 111460004.
Melibiose => D-Galactose + D-Glucose. Melibiose + H2O <=> D-Galactose + D-Glucose (R01101, EC 3.2.1.22). Catalysed by alpha-galactosidase: 111447939, 111447942, 111449362, 111449899, 111450037.
Raffinose => Stachyose. alpha-D-Galactosyl-(1->3)-1D-myo-inositol + Raffinose <=> myo-Inositol + Stachyose (R03418, EC 2.4.1.67). Catalysed by stachyose synthetase: 111455848.
Stachyose => D-Galactose + Raffinose. Stachyose + H2O <=> Raffinose + D-Galactose (R03634, EC 3.2.1.22). Catalysed by alpha-galactosidase: 111447939, 111447942, 111449362, 111449899, 111450037.
Stachyose => D-Gal alpha 1->6D-Gal alpha 1->6D-Glucose. Stachyose + H2O <=> D-Gal alpha 1->6D-Gal alpha 1->6D-Glucose + D-Fructose (R03635, EC 3.2.1.26). Catalysed by beta-fructofuranosidase: 111442368, 111456399, 111460004.
D-Gal alpha 1->6D-Gal alpha 1->6D-Glucose => Melibiose + D-Galactose. D-Gal alpha 1->6D-Gal alpha 1->6D-Glucose + H2O <=> D-Galactose + Melibiose (R05549, EC 3.2.1.22). Catalysed by alpha-galactosidase: 111447939, 111447942, 111449362, 111449899, 111450037.
D-Glucose 1-phosphate <=> UDP-glucose. UTP + D-Glucose 1-phosphate <=> Diphosphate + UDP-glucose (R00289, EC 2.7.7.64, 2.7.7.9). Catalysed by UTP--glucose-1-phosphate uridylyltransferase: 111442469, 111452676, 111454397; UDP-sugar pyrophosphorylase: 111462581.
D-Glucose 1-phosphate <=> alpha-D-Glucose 6-phosphate (R00959, EC 5.4.2.2). Catalysed by phosphoglucomutase: 111435672, 111445092, 111459277, 111463215.
3-beta-D-Galactosyl-sn-glycerol <=> Glycerol + D-Galactose. 3-beta-D-Galactosyl-sn-glycerol + H2O <=> D-Galactose + Glycerol (R01104, EC 3.2.1.22). Catalysed by alpha-galactosidase: 111447939, 111447942, 111449362, 111449899, 111450037.
Epimelibiose <=> D-Mannose + D-Galactose. Epimelibiose + H2O <=> D-Mannose + D-Galactose (R01329, EC 3.2.1.22). Catalysed by alpha-galactosidase: 111447939, 111447942, 111449362, 111449899, 111450037.
Melibiitol <=> D-Sorbitol + D-Galactose. Melibiitol + H2O <=> D-Sorbitol + D-Galactose (R02926, EC 3.2.1.22). Catalysed by alpha-galactosidase: 111447939, 111447942, 111449362, 111449899, 111450037.
